Pathway: Glycine, serine and threonine metabolism - Salinivibrio sp. YCSC6
KEGG pathway saly00260
Organism: Salinivibrio sp. YCSC6 (Prokaryotes > Bacteria > other Gammaproteobacteria > Salinivibrio)
The steps and any description are KEGG's general ones. This genome's genes are matched to them by orthology.
Class: Metabolism > Amino acid metabolism

[Threonine biosynthesis, aspartate => homoserine => threonine (module M00018, complete in this genome)]
Step 1: L-Aspartate => 4-Phospho-L-aspartate. ATP + L-Aspartate <=> ADP + 4-Phospho-L-aspartate (R00480, EC 2.7.2.4). Catalysed by aspartate kinase: lysC (E8E00_11970), E8E00_16420; bifunctional aspartokinase / homoserine dehydrogenase 1: thrA (E8E00_10930); bifunctional aspartokinase / homoserine dehydrogenase 2: E8E00_12500.
Step 2: 4-Phospho-L-aspartate => L-Aspartate 4-semialdehyde. L-Aspartate 4-semialdehyde + Orthophosphate + NADP+ <=> 4-Phospho-L-aspartate + NADPH + H+ (R02291, EC 1.2.1.11). Catalysed by aspartate-semialdehyde dehydrogenase: asd (E8E00_03695), E8E00_03330.
Step 3: L-Aspartate 4-semialdehyde <=> L-Homoserine. L-Homoserine + NAD+ <=> L-Aspartate 4-semialdehyde + NADH + H+ (R01773, EC 1.1.1.3). Catalysed by bifunctional aspartokinase / homoserine dehydrogenase 1: thrA; bifunctional aspartokinase / homoserine dehydrogenase 2: E8E00_12500. Alternatively: L-Homoserine + NADP+ <=> L-Aspartate 4-semialdehyde + NADPH + H+ (R01775, EC 1.1.1.3). Catalysed by bifunctional aspartokinase / homoserine dehydrogenase 1: thrA; bifunctional aspartokinase / homoserine dehydrogenase 2: E8E00_12500.
Step 4: L-Homoserine => O-Phospho-L-homoserine. ATP + L-Homoserine <=> ADP + O-Phospho-L-homoserine (R01771, EC 2.7.1.39). Catalysed by homoserine kinase: thrB (E8E00_10925).
Step 5: O-Phospho-L-homoserine => L-Threonine. O-Phospho-L-homoserine + H2O <=> L-Threonine + Orthophosphate (R01466, EC 4.2.3.1). Catalysed by threonine synthase: thrC (E8E00_10920).

[Ectoine biosynthesis, aspartate => ectoine (module M00033, complete in this genome)]
Step 1: L-Aspartate => 4-Phospho-L-aspartate. Reaction R00480 (lysC, E8E00_16420, thrA, E8E00_12500), as in step 1 of module M00018.
Step 2: 4-Phospho-L-aspartate => L-Aspartate 4-semialdehyde. Reaction R02291 (asd, E8E00_03330), as in step 2 of module M00018.
Step 3: L-Aspartate 4-semialdehyde => L-2,4-Diaminobutanoate. L-Glutamate + L-Aspartate 4-semialdehyde <=> 2-Oxoglutarate + L-2,4-Diaminobutanoate (R06977, EC 2.6.1.76). Catalysed by diaminobutyrate-2-oxoglutarate transaminase: ectB (E8E00_16430); L-2,4-diaminobutyrate transaminase: E8E00_14735.
Step 4: L-2,4-Diaminobutanoate => N(gamma)-Acetyldiaminobutyrate. L-2,4-Diaminobutanoate + Acetyl-CoA <=> N(gamma)-Acetyldiaminobutyrate + CoA (R06978, EC 2.3.1.178). Catalysed by L-2,4-diaminobutyric acid acetyltransferase: ectA (E8E00_16435).
Step 5: N(gamma)-Acetyldiaminobutyrate => Ectoine. N(gamma)-Acetyldiaminobutyrate <=> H2O + Ectoine (R06979, EC 4.2.1.108). Catalysed by L-ectoine synthase: E8E00_16425.

[Ectoine degradation, ectoine => aspartate (module M00919, complete in this genome)]
Step 1: Ectoine => N(alpha)-Acetyl-L-2,4-diaminobutyrate. Ectoine + H2O <=> N(alpha)-Acetyl-L-2,4-diaminobutyrate (R09800, EC 3.5.4.44). Catalysed by ectoine hydrolase: doeA (E8E00_14710).
Step 2: N(alpha)-Acetyl-L-2,4-diaminobutyrate => L-2,4-Diaminobutanoate. N(alpha)-Acetyl-L-2,4-diaminobutyrate + H2O <=> L-2,4-Diaminobutanoate + Acetate (R09801, EC 3.5.1.125). Catalysed by N2-acetyl-L-2,4-diaminobutanoate deacetylase: doeB (E8E00_14715).
Step 3: L-2,4-Diaminobutanoate => L-Aspartate 4-semialdehyde. Reaction R06977 (ectB, E8E00_14735), as in step 3 of module M00033.
Step 4: L-Aspartate 4-semialdehyde => L-Aspartate. L-Aspartate 4-semialdehyde + NAD+ + H2O <=> L-Aspartate + NADH + H+ (R09805, EC 1.2.1.-). Catalysed by aspartate-semialdehyde dehydrogenase: E8E00_14730.

[Serine biosynthesis, glycerate-3P => serine (module M00020, complete in this genome)]
Step 1: 3-Phospho-D-glycerate <=> 3-Phosphonooxypyruvate. 3-Phospho-D-glycerate + NAD+ <=> 3-Phosphonooxypyruvate + NADH + H+ (R01513, EC 1.1.1.95). Catalysed by D-3-phosphoglycerate dehydrogenase / 2-oxoglutarate reductase: E8E00_08180, serA (E8E00_10890).
Step 2: 3-Phosphonooxypyruvate <=> O-Phospho-L-serine. O-Phospho-L-serine + 2-Oxoglutarate <=> 3-Phosphonooxypyruvate + L-Glutamate (R04173, EC 2.6.1.52). Catalysed by phosphoserine aminotransferase: serC (E8E00_08400).
Step 3: O-Phospho-L-serine => L-Serine. O-Phospho-L-serine + H2O <=> L-Serine + Orthophosphate (R00582, EC 3.1.3.3). Catalysed by phosphoserine phosphatase: E8E00_02245.

[Betaine biosynthesis, choline => betaine (module M00555, complete in this genome)]
Step 1: Choline => Betaine aldehyde. Choline + Acceptor <=> Betaine aldehyde + Reduced acceptor (R01025, EC 1.1.99.1). Catalysed by choline dehydrogenase: betA (E8E00_05530), betA (E8E00_09000).
Step 2: Betaine aldehyde => Betaine. Betaine aldehyde + NAD+ + H2O <=> Betaine + NADH + 2 H+ (R02565, EC 1.2.1.8). Catalysed by betaine-aldehyde dehydrogenase: betB (E8E00_09005). Alternatively: Betaine aldehyde + NADP+ + H2O <=> Betaine + NADPH + 2 H+ (R02566, EC 1.2.1.8). Catalysed by betaine-aldehyde dehydrogenase: betB.

[Glycine cleavage system (module M00621, complete in this genome)]
Step 1: Glycine + Lipoylprotein <=> [Protein]-S8-aminomethyldihydrolipoyllysine + CO2 (R03425, EC 1.4.4.2). Catalysed by glycine cleavage system P protein (glycine dehydrogenase): gcvP (E8E00_15160).
Step 2: [Protein]-S8-aminomethyldihydrolipoyllysine + Tetrahydrofolate <=> Dihydrolipoylprotein + 5,10-Methylenetetrahydrofolate + Ammonia (R04125, EC 2.1.2.10). Catalysed by glycine cleavage system T protein (aminomethyltransferase): gcvT (E8E00_15135).
Step 3: Dihydrolipoylprotein => Lipoylprotein. Dihydrolipoylprotein + NAD+ <=> Lipoylprotein + NADH + H+ (R03815, EC 1.8.1.4). Catalysed by dihydrolipoyl dehydrogenase: lpdA (E8E00_11340), E8E00_12445.
Step 4: From the substrate of step 2: Glycine + Tetrahydrofolate => Ammonia + 5,10-Methylenetetrahydrofolate. Glycine + Tetrahydrofolate + NAD+ <=> 5,10-Methylenetetrahydrofolate + Ammonia + CO2 + NADH + H+ (R01221, EC 1.4.1.27). Catalysed by glycine cleavage system P protein (glycine dehydrogenase): gcvP; dihydrolipoyl dehydrogenase: lpdA, E8E00_12445; glycine cleavage system T protein (aminomethyltransferase): gcvT; glycine cleavage system H protein: gcvH (E8E00_10850), gcvH (E8E00_15155).

[Further reactions]
* Glycine <=> L-Serine. 5,10-Methylenetetrahydrofolate + Glycine + H2O <=> Tetrahydrofolate + L-Serine (R00945, EC 2.1.2.1). Catalysed by glycine hydroxymethyltransferase: E8E00_02850, E8E00_15150.
* L-Serine => Pyruvate. L-Serine <=> Pyruvate + Ammonia (R00220, EC 4.3.1.17, 4.3.1.19). Catalysed by L-serine dehydratase: E8E00_05990, E8E00_15145; threonine dehydratase: ilvA (E8E00_13675), eutB (E8E00_02295).
* L-Cystathionine <=> L-Cysteine. L-Cystathionine + H2O <=> L-Cysteine + Ammonia + 2-Oxobutanoate (R01001, EC 4.4.1.1). Catalysed by cystathionine gamma-lyase: E8E00_15490.
* Ectoine => 5-Hydroxyectoine. Ectoine + 2-Oxoglutarate + Oxygen <=> 5-Hydroxyectoine + Succinate + CO2 (R08050, EC 1.14.11.55). Catalysed by ectoine hydroxylase: E8E00_13000.
* 5-Hydroxyectoine <=> (2S,3S)-2-Acetamido-3-hydroxy-4-aminobutyrate. 5-Hydroxyectoine + H2O <=> (2S,3S)-2-Acetamido-3-hydroxy-4-aminobutyrate (R13638, EC 3.5.4.44). Catalysed by ectoine hydrolase: doeA.
* (2S,3S)-2-Acetamido-3-hydroxy-4-aminobutyrate => 4-Amino-L-allothreonine. (2S,3S)-2-Acetamido-3-hydroxy-4-aminobutyrate + H2O <=> 4-Amino-L-allothreonine + Acetate (R13639, EC 3.5.1.125). Catalysed by N2-acetyl-L-2,4-diaminobutanoate deacetylase: doeB.
* L-Threonine <=> Glycine. L-Threonine <=> Glycine + Acetaldehyde (R00751, EC 4.1.2.48). Catalysed by threonine aldolase: ltaE (E8E00_05035).
* Glycine <=> L-2-Amino-3-oxobutanoic acid. Acetyl-CoA + Glycine <=> CoA + L-2-Amino-3-oxobutanoic acid (R00371, EC 2.3.1.29). Catalysed by glycine C-acetyltransferase: E8E00_12670.
* Glycine <=> Glyoxylate. Glycine + 2-Oxoglutarate <=> Glyoxylate + L-Glutamate (R00372, EC 2.6.1.44). Catalysed by alanine-glyoxylate transaminase / serine-glyoxylate transaminase / serine-pyruvate transaminase: E8E00_11965.
* Glycine <=> L-Allothreonine. L-Allothreonine <=> Glycine + Acetaldehyde (R06171, EC 4.1.2.48). Catalysed by threonine aldolase: ltaE.
* L-Threonine => 2-Oxobutanoate. L-Threonine <=> 2-Oxobutanoate + Ammonia (R00996, EC 4.3.1.19). Catalysed by threonine dehydratase: ilvA, eutB.
* L-Threonine => L-2-Amino-3-oxobutanoic acid. L-Threonine + NAD+ <=> L-2-Amino-3-oxobutanoic acid + NADH + H+ (R01465, EC 1.1.1.103). Catalysed by threonine 3-dehydrogenase: E8E00_12665.
* L-Serine <=> Hydroxypyruvate. L-Serine + Pyruvate <=> Hydroxypyruvate + L-Alanine (R00585, EC 2.6.1.51). Catalysed by alanine-glyoxylate transaminase / serine-glyoxylate transaminase / serine-pyruvate transaminase: E8E00_11965.
* L-Serine <=> Glycine. L-Serine + Glyoxylate <=> Hydroxypyruvate + Glycine (R00588, EC 2.6.1.45). Catalysed by alanine-glyoxylate transaminase / serine-glyoxylate transaminase / serine-pyruvate transaminase: E8E00_11965.
* L-Serine <=> D-Serine (R00589, EC 5.1.1.10). Catalysed by amino-acid racemase: alr (E8E00_01205).
* L-Serine => Phosphatidylserine. CDP-diacylglycerol + L-Serine <=> CMP + Phosphatidylserine (R01800, EC 2.7.8.8). Catalysed by CDP-diacylglycerol---serine O-phosphatidyltransferase: pssA (E8E00_00565).
* L-Serine => L-Tryptophan. L-Serine + Indoleglycerol phosphate <=> L-Tryptophan + D-Glyceraldehyde 3-phosphate + H2O (R02722, EC 4.2.1.20). Catalysed by tryptophan synthase alpha chain: trpA (E8E00_08040); tryptophan synthase beta chain: trpB (E8E00_08035).
* D-Glycerate <=> Hydroxypyruvate. D-Glycerate + NAD+ <=> Hydroxypyruvate + NADH + H+ (R01388, EC 1.1.1.29). Catalysed by glycerate dehydrogenase: E8E00_01425.
* D-Glycerate => 2-Phospho-D-glycerate. D-Glycerate + ATP <=> 2-Phospho-D-glycerate + ADP (R08572, EC 2.7.1.165). Catalysed by glycerate 2-kinase: E8E00_11315.
* 2-Phospho-D-glycerate <=> 3-Phospho-D-glycerate (R01518, EC 5.4.2.12). Catalysed by 2,3-bisphosphoglycerate-independent phosphoglycerate mutase: gpmM (E8E00_12655).

[Modules complete in this genome]
* Serine biosynthesis, glycerate-3P => serine (M00020)
* Ectoine biosynthesis, aspartate => ectoine (M00033)
* Threonine biosynthesis, aspartate => homoserine => threonine (M00018)
* Betaine biosynthesis, choline => betaine (M00555)
* Glycine cleavage system (M00621)
* Ectoine degradation, ectoine => aspartate (M00919)
